# AA57G00127 targets

Organism: Aethionema arabicum
Source: PlantRegMap
Method: promoter motif matches that lie in conserved elements or pass the FunTFBS conservation filter

Targets with a functional binding site (FunTFBS) (552):
AA26G00776, AA29G00245, AA4G00291, AA81G00031, AA20G00121, AA13G00131, AA168G00019, AA61G00123, AA8G00259, AA30G00330, AA3G00017, AA55G00006, AA85G00012, AA54G00106, AA6G00060, AA60G00203, AA53G00662, AA20G00125, AA7G00149, AA53G00811, AA5G00240, AA123G00055, AA44G00201, AA38G00075, AA53G00060,
AA54G00103, AA32G00358, AA10G00016, AA60G00196, AA10G00208, AA30G00076, AA87G00393, AA8G00192, AA32G00013, AA19G00371, AA26G00527, AA1035G00001, AA26G00139, AA30G00072, AA19G00132, AA2G00183, AA15G00131, AA53G00216, AA44G00302, AA54G00355, AA33G00137, AA253G00003, AA32G00833, AA89G00007, AA147G00001,
AA9G00010, AA3G00137, AA37G00103, AA57G00243, AA5G00192, AA102G00052, AA30G00020, AA295G00001, AA18G00161, AA32G00390, AA40G00085, AA30G00338, AA61G00155, AA31G00422, AA29G00210, AA4G00265, AA93G00012, AA68G00025, AA18G00078, AA23G00098, AA29G00100, AA53G00756, AA21G00541, AA9G00162, AA13G00046,
AA5G00114, AA60G00185, AA44G00719, AA33G00075, AA7G00085, AA31G00165, AA93G00085, AA64G00018, AA34G00044, AA6G00165, AA26G00233, AA123G00178, AA31G00551, AA65G00253, AA40G00258, AA31G00663, AA32G00825, AA32G01144, AA102G00251, AA13G00136, AA19G00033, AA53G00673, AA53G00617, AA16G00133, AA9G00063,
AA83G00008, AA26G00663, AA37G00105, AA19G00004, AA19G00131, AA53G00255, AA61G00130, AA56G00006, AA26G00744, AA5G00125, AA31G00056, AA32G00526, AA13G00132, AA30G00142, AA32G00326, AA1G00079, AA40G00486, AA39G00325, AA53G00807, AA96G00010, AA32G01230, AA15G00142, AA4G00045, AA32G01150, AA198G00018,
AA29G00278, AA56G00034, AA53G00418, AA26G00044, AA102G00221, AA87G00353, AA40G00289, AA61G00280, AA225G00001, AA21G00297, AA21G00290, AA53G00061, AA26G00104, AA262G00003, AA26G00449, AA32G01142, AA93G00096, AA40G00371, AA79G00026, AA61G00289, AA29G00092, AA93G00027, AA96G00120, AA32G00187, AA8G00289,
AA14G00077, AA32G00221, AA87G00341, AA2G00035, AA53G00005, AA8G00308, AA32G00100, AA35G00076, AA44G00140, AA102G00028, AA96G00130, AA19G00229, AA31G00664, AA81G00033, AA54G00140, AA40G00484, AA32G00938, AA14G00010, AA53G00876, AA46G00047, AA30G00309, AA53G00739, AA24G00040, AA10G00305, AA26G00130,
AA21G00225, AA7G00079, AA32G01181, AA81G00016, AA53G00065, AA61G00188, AA53G00067, AA25G00147, AA31G00860, AA40G00086, AA39G00072, AA30G00187, AA61G00248, AA39G00816, AA53G00417, AA53G00068, AA32G01141, AA8G00008, AA39G00193, AA19G00483, AA65G00142, AA10G00292, AA57G00047, AA44G00167, AA53G00879,
AA32G00762, AA21G00007, AA37G00051, AA4G00319, AA39G00574, AA38G00096, AA40G00359, AA10G00100, AA44G00390, AA10G00473, AA89G00015, AA67G00035, AA7G00039, AA93G00250, AA68G00048, AA61G00426, AA10G00291, AA32G00550, AA21G00163, AA946G00002, AA46G00189, AA32G00916, AA33G00226, AA61G00154, AA2G00212,
AA53G01235, AA33G00136, AA2G00087, AA29G00114, AA32G00180, AA4G00248, AA26G00604, AA32G00628, AA60G00193, AA61G00645, AA32G01182, AA30G00125, AA35G00032, AA21G00347, AA10G00368, AA93G00119, AA19G00448, AA61G00689, AA21G00562, AA32G00597, AA102G00099, AA123G00147, AA61G00580, AA10G00083, AA61G00609,
AA33G00131, AA12G00099, AA8G00216, AA60G00062, AA19G00293, AA61G00390, AA40G00270, AA53G00315, AA18G00111, AA16G00035, AA6G00270, AA27G00005, AA15G00099, AA73G00017, AA61G00610, AA26G00586, AA29G00164, AA26G00605, AA61G00490, AA5G00156, AA18G00077, AA53G01395, AA31G00338, AA132G00007, AA44G00732,
AA26G00337, AA23G00056, AA38G00059, AA12G00218, AA65G00191, AA53G01386, AA29G00042, AA25G00042, AA40G00652, AA3G00136, AA54G00187, AA11G00050, AA20G00066, AA22G00076, AA32G00414, AA99G00009, AA87G00127, AA16G00087, AA53G00069, AA53G00463, AA21G00246, AA5G00183, AA33G00009, AA44G00535, AA12G00014,
AA39G00550, AA8G00258, AA52G00056, AA10G00470, AA10G00440, AA32G00308, AA63G00013, AA40G00271, AA33G00076, AA16G00099, AA5G00051, AA25G00086, AA61G00498, AA102G00183, AA21G00032, AA53G00882, AA14G00103, AA39G00714, AA40G00414, AA102G00298, AA53G00363, AA4G00211, AA32G00826, AA44G00231, AA44G00039,
AA53G01231, AA123G00141, AA87G00186, AA74G00009, AA32G01240, AA32G00099, AA20G00122, AA61G00532, AA26G00172, AA31G00289, AA39G00032, AA33G00034, AA40G00617, AA29G00099, AA39G00009, AA31G00796, AA10G00005, AA37G00092, AA3G00317, AA30G00077, AA18G00146, AA31G00510, AA8G00010, AA33G00104, AA11G00051,
AA320G00005, AA53G01209, AA8G00090, AA81G00060, AA8G00257, AA30G00285, AA61G00379, AA32G00113, AA93G00168, AA305G00005, AA10G00328, AA53G00622, AA21G00243, AA40G00262, AA19G00347, AA53G00062, AA21G00171, AA25G00146, AA8G00234, AA32G00112, AA23G00082, AA54G00141, AA33G00058, AA11G00098, AA53G00064,
AA44G00628, AA44G00718, AA13G00073, AA39G00573, AA6G00304, AA31G00071, AA32G00824, AA13G00055, AA19G00168, AA14G00018, AA1332G00001, AA15G00139, AA8G00365, AA5G00052, AA36G00008, AA3G00085, AA8G00351, AA31G00581, AA61G00300, AA29G00093, AA40G00660, AA53G00059, AA87G00374, AA31G00346, AA14G00037,
AA32G00761, AA25G00052, AA44G00536, AA53G01138, AA32G00760, AA26G00644, AA4G00241, AA16G00085, AA40G00216, AA57G00244, AA44G00388, AA32G00541, AA19G00116, AA53G00747, AA64G00019, AA106G00006, AA46G00206, AA32G01019, AA31G00870, AA10G00230, AA7G00144, AA93G00174, AA44G00389, AA455G00001, AA56G00031,
AA17G00026, AA7G00021, AA19G00274, AA49G00048, AA4G00269, AA53G00877, AA39G00159, AA30G00319, AA32G01077, AA16G00004, AA102G00274, AA53G00871, AA30G00179, AA53G00407, AA10G00055, AA14G00027, AA119G00011, AA52G00054, AA8G00013, AA87G00292, AA73G00002, AA39G00246, AA30G00175, AA87G00351, AA39G00617,
AA20G00087, AA10G00092, AA32G00575, AA29G00165, AA39G00657, AA40G00463, AA26G00065, AA187G00002, AA46G00006, AA9G00195, AA20G00124, AA53G00613, AA53G00066, AA39G00405, AA38G00095, AA29G00204, AA273G00001, AA491G00001, AA26G00647, AA53G00316, AA54G00050, AA60G00175, AA1G00148, AA93G00028, AA60G00239,
AA30G00028, AA31G00554, AA39G00379, AA11G00059, AA44G00412, AA46G00130, AA13G00019, AA44G00566, AA38G00048, AA44G00166, AA53G00290, AA13G00124, AA46G00122, AA93G00217, AA32G00733, AA30G00310, AA53G00406, AA46G00207, AA26G00725, AA60G00248, AA60G00287, AA123G00016, AA44G00648, AA5G00041, AA9G00106,
AA61G00177, AA32G01017, AA39G00295, AA32G00763, AA56G00050, AA61G00533, AA29G00236, AA31G00658, AA54G00186, AA57G00111, AA5G00184, AA26G00131, AA32G00827, AA658G00001, AA39G00428, AA89G00005, AA19G00272, AA21G00170, AA102G00276, AA31G00787, AA8G00266, AA57G00219, AA32G01021, AA20G00123, AA39G00668,
AA46G00113, AA39G00087, AA5G00058, AA53G00063, AA32G01185, AA37G00091, AA60G00082, AA33G00053, AA53G00043, AA32G01015, AA8G00052, AA57G00048, AA53G00405, AA137G00003, AA111G00011, AA4G00315, AA31G00826, AA60G00208, AA29G00258, AA32G00603, AA30G00278, AA65G00156, AA12G00181, AA37G00148, AA46G00007,
AA32G00978, AA65G00295

Targets with a motif in a conserved element (1437):
AA100G00006, AA101G00004, AA101G00010, AA102G00023, AA102G00043, AA102G00046, AA102G00056, AA102G00062, AA102G00071, AA102G00105, AA102G00106, AA102G00119, AA102G00121, AA102G00138, AA102G00139, AA102G00223, AA102G00228, AA102G00236, AA102G00243, AA102G00285, AA102G00333, AA1036G00004, AA103G00005, AA105G00022, AA105G00023,
AA105G00025, AA105G00036, AA105G00038, AA108G00002, AA109G00007, AA10G00018, AA10G00020, AA10G00025, AA10G00047, AA10G00105, AA10G00119, AA10G00136, AA10G00167, AA10G00168, AA10G00182, AA10G00211, AA10G00246, AA10G00253, AA10G00297, AA10G00298, AA10G00300, AA10G00301, AA10G00313, AA10G00337, AA10G00339,
AA10G00342, AA10G00343, AA10G00372, AA10G00380, AA10G00402, AA10G00403, AA10G00406, AA10G00408, AA10G00427, AA10G00432, AA10G00438, AA10G00439, AA10G00455, AA10G00462, AA10G00464, AA10G00465, AA10G00482, AA10G00483, AA112G00003, AA113G00013, AA1145G00001, AA114G00009, AA116G00001, AA1178G00001, AA118G00008,
AA118G00043, AA118G00054, AA118G00055, AA118G00071, AA118G00074, AA119G00002, AA11G00021, AA11G00044, AA11G00046, AA11G00077, AA11G00091, AA123G00004, AA123G00005, AA123G00026, AA123G00061, AA123G00066, AA123G00070, AA123G00077, AA123G00084, AA123G00098, AA123G00100, AA123G00106, AA123G00112, AA123G00158, AA123G00173,
AA124G00013, AA124G00017, AA127G00006, AA128G00001, AA12G00001, AA12G00011, AA12G00012, AA12G00050, AA12G00054, AA12G00055, AA12G00061, AA12G00075, AA12G00130, AA12G00162, AA12G00163, AA12G00173, AA12G00186, AA131G00008, AA131G00012, AA131G00021, AA131G00045, AA131G00062, AA136G00002, AA13G00014, AA13G00016,
AA13G00023, AA13G00028, AA13G00045, AA13G00051, AA13G00091, AA13G00128, AA13G00129, AA14G00007, AA14G00012, AA14G00013, AA14G00021, AA14G00032, AA14G00033, AA14G00067, AA14G00104, AA150G00002, AA151G00009, AA152G00001, AA154G00012, AA155G00005, AA155G00006, AA156G00001, AA157G00001, AA15G00022, AA15G00023,
AA15G00028, AA15G00071, AA15G00090, AA15G00108, AA15G00135, AA15G00147, AA15G00173, AA15G00256, AA15G00268, AA15G00293, AA15G00303, AA15G00309, AA15G00323, AA15G00324, AA163G00012, AA166G00004, AA167G00001, AA168G00008, AA168G00009, AA168G00039, AA16G00030, AA16G00072, AA16G00084, AA16G00136, AA178G00002,
AA17G00021, AA17G00042, AA17G00045, AA17G00058, AA17G00078, AA17G00103, AA17G00126, AA183G00005, AA184G00003, AA184G00004, AA188G00004, AA188G00006, AA18G00003, AA18G00010, AA18G00030, AA18G00049, AA18G00050, AA18G00064, AA18G00075, AA18G00162, AA18G00184, AA18G00195, AA18G00196, AA18G00214, AA18G00229,
AA196G00001, AA198G00003, AA198G00004, AA198G00024, AA198G00033, AA19G00061, AA19G00077, AA19G00079, AA19G00093, AA19G00159, AA19G00164, AA19G00165, AA19G00184, AA19G00223, AA19G00227, AA19G00235, AA19G00236, AA19G00273, AA19G00275, AA19G00313, AA19G00317, AA19G00325, AA19G00328, AA19G00333, AA19G00354,
AA19G00367, AA19G00368, AA19G00415, AA19G00422, AA19G00430, AA19G00467, AA19G00472, AA1G00015, AA1G00043, AA1G00053, AA1G00061, AA1G00109, AA1G00110, AA1G00111, AA1G00112, AA1G00134, AA1G00136, AA1G00142, AA1G00153, AA207G00009, AA209G00005, AA20G00033, AA20G00072, AA20G00081, AA20G00092,
AA20G00093, AA20G00100, AA20G00127, AA20G00130, AA20G00134, AA216G00006, AA21G00042, AA21G00057, AA21G00064, AA21G00085, AA21G00092, AA21G00111, AA21G00112, AA21G00146, AA21G00154, AA21G00164, AA21G00165, AA21G00184, AA21G00194, AA21G00239, AA21G00248, AA21G00280, AA21G00284, AA21G00287, AA21G00295,
AA21G00322, AA21G00346, AA21G00354, AA21G00368, AA21G00369, AA21G00390, AA21G00417, AA21G00454, AA21G00465, AA21G00471, AA21G00475, AA21G00476, AA21G00478, AA21G00482, AA21G00483, AA21G00533, AA21G00569, AA221G00008, AA224G00002, AA228G00010, AA22G00001, AA22G00003, AA22G00023, AA22G00037, AA22G00052,
AA22G00097, AA22G00112, AA23G00034, AA23G00063, AA23G00066, AA246G00011, AA248G00002, AA24G00009, AA24G00028, AA24G00037, AA24G00062, AA253G00004, AA255G00002, AA255G00007, AA25G00025, AA25G00035, AA25G00040, AA25G00045, AA25G00046, AA25G00055, AA25G00060, AA25G00061, AA25G00089, AA25G00090, AA25G00092,
AA25G00110, AA25G00162, AA260G00004, AA26G00007, AA26G00015, AA26G00028, AA26G00040, AA26G00043, AA26G00059, AA26G00089, AA26G00092, AA26G00122, AA26G00128, AA26G00159, AA26G00161, AA26G00165, AA26G00173, AA26G00174, AA26G00213, AA26G00227, AA26G00229, AA26G00235, AA26G00236, AA26G00240, AA26G00249,
AA26G00258, AA26G00287, AA26G00314, AA26G00318, AA26G00361, AA26G00394, AA26G00410, AA26G00438, AA26G00452, AA26G00460, AA26G00463, AA26G00472, AA26G00477, AA26G00479, AA26G00502, AA26G00503, AA26G00508, AA26G00509, AA26G00511, AA26G00534, AA26G00535, AA26G00537, AA26G00560, AA26G00568, AA26G00571,
AA26G00575, AA26G00576, AA26G00584, AA26G00595, AA26G00596, AA26G00612, AA26G00614, AA26G00615, AA26G00619, AA26G00652, AA26G00656, AA26G00664, AA26G00666, AA26G00669, AA26G00675, AA26G00702, AA26G00747, AA26G00761, AA26G00763, AA26G00771, AA26G00780, AA26G00785, AA26G00788, AA26G00789, AA26G00805,
AA26G00814, AA27G00006, AA27G00013, AA27G00017, AA27G00020, AA27G00028, AA27G00036, AA27G00051, AA27G00059, AA27G00061, AA27G00064, AA27G00192, AA27G00198, AA281G00001, AA281G00006, AA283G00004, AA288G00002, AA28G00009, AA295G00003, AA296G00005, AA29G00007, AA29G00026, AA29G00075, AA29G00084, AA29G00086,
AA29G00106, AA29G00111, AA29G00119, AA29G00127, AA29G00139, AA29G00159, AA29G00160, AA29G00170, AA29G00195, AA29G00213, AA29G00214, AA29G00216, AA29G00220, AA29G00240, AA29G00264, AA29G00280, AA29G00281, AA29G00290, AA29G00313, AA29G00315, AA29G00319, AA29G00336, AA2G00013, AA2G00027, AA2G00066,
AA2G00095, AA2G00109, AA2G00146, AA2G00150, AA2G00187, AA2G00188, AA2G00215, AA2G00218, AA2G00219, AA2G00229, AA309G00004, AA30G00002, AA30G00004, AA30G00035, AA30G00057, AA30G00064, AA30G00068, AA30G00086, AA30G00115, AA30G00119, AA30G00123, AA30G00127, AA30G00128, AA30G00129, AA30G00182,
AA30G00198, AA30G00208, AA30G00212, AA30G00264, AA30G00275, AA30G00291, AA30G00299, AA30G00307, AA30G00352, AA30G00365, AA312G00001, AA312G00005, AA314G00003, AA3165G00003, AA318G00007, AA31G00020, AA31G00034, AA31G00039, AA31G00041, AA31G00048, AA31G00069, AA31G00072, AA31G00090, AA31G00095, AA31G00097,
AA31G00098, AA31G00101, AA31G00106, AA31G00107, AA31G00130, AA31G00131, AA31G00163, AA31G00164, AA31G00167, AA31G00183, AA31G00198, AA31G00201, AA31G00208, AA31G00215, AA31G00228, AA31G00231, AA31G00233, AA31G00235, AA31G00254, AA31G00279, AA31G00281, AA31G00282, AA31G00287, AA31G00298, AA31G00308,
AA31G00309, AA31G00351, AA31G00353, AA31G00354, AA31G00368, AA31G00379, AA31G00389, AA31G00392, AA31G00403, AA31G00407, AA31G00421, AA31G00431, AA31G00433, AA31G00436, AA31G00437, AA31G00456, AA31G00462, AA31G00463, AA31G00473, AA31G00506, AA31G00539, AA31G00603, AA31G00608, AA31G00615, AA31G00620,
AA31G00635, AA31G00645, AA31G00659, AA31G00730, AA31G00733, AA31G00740, AA31G00755, AA31G00756, AA31G00764, AA31G00770, AA31G00801, AA31G00816, AA31G00832, AA31G00846, AA31G00851, AA31G00853, AA31G00862, AA31G00877, AA31G00891, AA321G00003, AA326G00006, AA32G00025, AA32G00027, AA32G00029, AA32G00062,
AA32G00063, AA32G00064, AA32G00065, AA32G00066, AA32G00067, AA32G00068, AA32G00069, AA32G00070, AA32G00071, AA32G00072, AA32G00101, AA32G00119, AA32G00129, AA32G00181, AA32G00214, AA32G00215, AA32G00217, AA32G00218, AA32G00236, AA32G00238, AA32G00240, AA32G00248, AA32G00262, AA32G00265, AA32G00288,
AA32G00299, AA32G00305, AA32G00310, AA32G00316, AA32G00341, AA32G00345, AA32G00401, AA32G00405, AA32G00445, AA32G00446, AA32G00451, AA32G00455, AA32G00467, AA32G00471, AA32G00485, AA32G00496, AA32G00508, AA32G00519, AA32G00530, AA32G00537, AA32G00545, AA32G00547, AA32G00558, AA32G00559, AA32G00560,
AA32G00570, AA32G00587, AA32G00606, AA32G00611, AA32G00613, AA32G00622, AA32G00649, AA32G00723, AA32G00726, AA32G00740, AA32G00750, AA32G00755, AA32G00756, AA32G00785, AA32G00801, AA32G00819, AA32G00820, AA32G00821, AA32G00822, AA32G00823, AA32G00854, AA32G00907, AA32G00936, AA32G00942, AA32G00949,
AA32G00955, AA32G00959, AA32G00965, AA32G00973, AA32G00975, AA32G00989, AA32G00991, AA32G00995, AA32G01023, AA32G01030, AA32G01056, AA32G01111, AA32G01122, AA32G01123, AA32G01128, AA32G01149, AA32G01168, AA32G01180, AA32G01188, AA32G01191, AA32G01192, AA32G01203, AA32G01204, AA33G00013, AA33G00038,
AA33G00066, AA33G00086, AA33G00087, AA33G00093, AA33G00127, AA33G00128, AA33G00142, AA33G00181, AA33G00185, AA33G00195, AA33G00244, AA33G00249, AA33G00250, AA33G00259, AA33G00282, AA33G00301, AA33G00311, AA33G00315, AA33G00324, AA33G00335, AA33G00336, AA347G00004, AA34G00038, AA34G00049, AA35G00005,
AA35G00013, AA35G00015, AA35G00045, AA35G00048, AA35G00049, AA35G00060, AA35G00063, AA35G00069, AA35G00070, AA35G00071, AA36G00015, AA36G00029, AA36G00061, AA37G00036, AA37G00044, AA37G00053, AA37G00098, AA37G00145, AA37G00172, AA37G00191, AA37G00192, AA37G00193, AA37G00198, AA380G00001, AA38G00007,
AA38G00012, AA38G00037, AA38G00054, AA38G00056, AA394G00010, AA394G00011, AA39G00102, AA39G00114, AA39G00117, AA39G00118, AA39G00119, AA39G00124, AA39G00147, AA39G00162, AA39G00174, AA39G00184, AA39G00198, AA39G00199, AA39G00251, AA39G00282, AA39G00283, AA39G00329, AA39G00335, AA39G00336, AA39G00347,
AA39G00350, AA39G00382, AA39G00416, AA39G00419, AA39G00435, AA39G00454, AA39G00470, AA39G00481, AA39G00489, AA39G00500, AA39G00530, AA39G00549, AA39G00581, AA39G00627, AA39G00628, AA39G00658, AA39G00669, AA39G00681, AA39G00695, AA39G00701, AA39G00713, AA39G00730, AA39G00780, AA39G00787, AA39G00793,
AA39G00813, AA3G00027, AA3G00039, AA3G00060, AA3G00068, AA3G00076, AA3G00077, AA3G00082, AA3G00107, AA3G00111, AA3G00134, AA3G00179, AA3G00184, AA3G00234, AA3G00237, AA3G00243, AA3G00258, AA3G00259, AA3G00284, AA3G00285, AA40G00029, AA40G00044, AA40G00089, AA40G00126, AA40G00129,
AA40G00154, AA40G00189, AA40G00191, AA40G00212, AA40G00218, AA40G00251, AA40G00273, AA40G00274, AA40G00292, AA40G00340, AA40G00341, AA40G00350, AA40G00366, AA40G00399, AA40G00400, AA40G00433, AA40G00434, AA40G00438, AA40G00475, AA40G00476, AA40G00477, AA40G00482, AA40G00491, AA40G00494, AA40G00495,
AA40G00502, AA40G00517, AA40G00547, AA40G00568, AA40G00586, AA40G00618, AA40G00627, AA40G00632, AA40G00659, AA40G00668, AA40G00673, AA41G00003, AA41G00005, AA41G00006, AA41G00061, AA423G00001, AA428G00003, AA42G00004, AA42G00030, AA43G00001, AA43G00002, AA43G00003, AA43G00033, AA43G00080, AA43G00087,
AA43G00088, AA43G00090, AA43G00092, AA43G00123, AA44G00021, AA44G00025, AA44G00057, AA44G00058, AA44G00137, AA44G00180, AA44G00182, AA44G00188, AA44G00198, AA44G00203, AA44G00223, AA44G00234, AA44G00263, AA44G00266, AA44G00275, AA44G00288, AA44G00299, AA44G00311, AA44G00329, AA44G00337, AA44G00349,
AA44G00350, AA44G00364, AA44G00379, AA44G00380, AA44G00406, AA44G00418, AA44G00435, AA44G00438, AA44G00444, AA44G00447, AA44G00449, AA44G00451, AA44G00473, AA44G00477, AA44G00517, AA44G00538, AA44G00565, AA44G00568, AA44G00575, AA44G00578, AA44G00589, AA44G00597, AA44G00608, AA44G00622, AA44G00629,
AA44G00668, AA44G00679, AA44G00701, AA454G00002, AA464G00001, AA468G00004, AA46G00016, AA46G00017, AA46G00056, AA46G00058, AA46G00061, AA46G00091, AA46G00117, AA46G00135, AA46G00145, AA46G00157, AA46G00166, AA46G00193, AA46G00215, AA46G00219, AA474G00001, AA487G00001, AA48G00002, AA48G00010, AA48G00019,
AA48G00038, AA49G00010, AA4G00002, AA4G00003, AA4G00008, AA4G00009, AA4G00019, AA4G00036, AA4G00038, AA4G00077, AA4G00078, AA4G00098, AA4G00122, AA4G00129, AA4G00135, AA4G00136, AA4G00155, AA4G00156, AA4G00158, AA4G00160, AA4G00163, AA4G00169, AA4G00172, AA4G00174, AA4G00177,
AA4G00181, AA4G00196, AA4G00232, AA4G00245, AA4G00247, AA4G00255, AA4G00263, AA4G00272, AA4G00275, AA4G00284, AA4G00290, AA4G00296, AA4G00307, AA4G00316, AA4G00322, AA50G00024, AA50G00030, AA529G00004, AA52G00007, AA52G00011, AA52G00039, AA52G00050, AA52G00057, AA534G00001, AA53G00016,
AA53G00203, AA53G00204, AA53G00208, AA53G00215, AA53G00224, AA53G00235, AA53G00357, AA53G00360, AA53G00361, AA53G00447, AA53G00450, AA53G00451, AA53G00473, AA53G00519, AA53G00520, AA53G00525, AA53G00538, AA53G00541, AA53G00560, AA53G00572, AA53G00605, AA53G00608, AA53G00610, AA53G00615, AA53G00623,
AA53G00624, AA53G00625, AA53G00654, AA53G00656, AA53G00657, AA53G00678, AA53G00686, AA53G00695, AA53G00704, AA53G00705, AA53G00732, AA53G00765, AA53G00775, AA53G00782, AA53G00783, AA53G00819, AA53G00821, AA53G00828, AA53G00834, AA53G00847, AA53G00855, AA53G00857, AA53G00858, AA53G00863, AA53G00870,
AA53G00874, AA53G00898, AA53G00922, AA53G01029, AA53G01030, AA53G01038, AA53G01062, AA53G01063, AA53G01065, AA53G01075, AA53G01076, AA53G01093, AA53G01099, AA53G01106, AA53G01146, AA53G01158, AA53G01173, AA53G01175, AA53G01178, AA53G01208, AA53G01261, AA53G01279, AA53G01280, AA53G01288, AA53G01303,
AA53G01304, AA53G01323, AA53G01327, AA53G01331, AA53G01335, AA53G01336, AA53G01341, AA53G01378, AA53G01379, AA53G01381, AA53G01391, AA53G01397, AA53G01403, AA53G01406, AA54G00043, AA54G00045, AA54G00051, AA54G00071, AA54G00123, AA54G00182, AA54G00190, AA54G00195, AA54G00204, AA54G00243, AA54G00246,
AA54G00256, AA54G00274, AA54G00300, AA54G00303, AA54G00339, AA54G00342, AA54G00343, AA54G00353, AA54G00401, AA54G00404, AA54G00417, AA54G00419, AA54G00422, AA558G00001, AA55G00035, AA55G00047, AA55G00067, AA56G00004, AA56G00037, AA56G00038, AA56G00062, AA56G00066, AA577G00001, AA57G00012, AA57G00026,
AA57G00027, AA57G00028, AA57G00029, AA57G00065, AA57G00101, AA57G00102, AA57G00129, AA57G00130, AA57G00131, AA57G00133, AA57G00175, AA57G00201, AA57G00213, AA57G00248, AA57G00249, AA57G00284, AA57G00298, AA57G00310, AA57G00351, AA57G00355, AA57G00356, AA57G00392, AA57G00405, AA57G00432, AA57G00452,
AA586G00001, AA586G00002, AA58G00013, AA58G00014, AA5G00010, AA5G00021, AA5G00039, AA5G00049, AA5G00092, AA5G00093, AA5G00108, AA5G00116, AA5G00124, AA5G00135, AA5G00138, AA5G00168, AA5G00196, AA5G00198, AA5G00220, AA5G00238, AA5G00239, AA5G00243, AA5G00254, AA5G00280, AA5G00286,
AA607G00001, AA60G00022, AA60G00023, AA60G00025, AA60G00026, AA60G00029, AA60G00050, AA60G00051, AA60G00060, AA60G00064, AA60G00065, AA60G00072, AA60G00117, AA60G00119, AA60G00148, AA60G00155, AA60G00156, AA60G00165, AA60G00174, AA60G00177, AA60G00202, AA60G00209, AA60G00230, AA60G00237, AA60G00238,
AA60G00254, AA60G00261, AA60G00290, AA60G00291, AA61G00018, AA61G00019, AA61G00045, AA61G00066, AA61G00067, AA61G00085, AA61G00086, AA61G00089, AA61G00118, AA61G00135, AA61G00171, AA61G00227, AA61G00234, AA61G00267, AA61G00286, AA61G00352, AA61G00364, AA61G00374, AA61G00394, AA61G00403, AA61G00429,
AA61G00450, AA61G00536, AA61G00538, AA61G00560, AA61G00582, AA61G00583, AA61G00588, AA61G00596, AA61G00602, AA61G00603, AA61G00615, AA61G00668, AA61G00679, AA61G00683, AA625G00001, AA62G00015, AA62G00018, AA62G00022, AA62G00025, AA62G00026, AA62G00027, AA62G00028, AA62G00029, AA62G00030, AA62G00031,
AA62G00032, AA62G00033, AA62G00034, AA62G00035, AA62G00036, AA636G00001, AA63G00003, AA63G00029, AA63G00030, AA63G00044, AA63G00046, AA63G00049, AA641G00001, AA64G00008, AA64G00020, AA65G00019, AA65G00023, AA65G00028, AA65G00051, AA65G00094, AA65G00100, AA65G00127, AA65G00152, AA65G00153, AA65G00159,
AA65G00165, AA65G00198, AA65G00242, AA65G00260, AA65G00277, AA65G00282, AA65G00284, AA65G00288, AA65G00292, AA65G00296, AA65G00325, AA65G00338, AA65G00358, AA65G00371, AA679G00001, AA67G00004, AA67G00007, AA67G00020, AA67G00026, AA693G00002, AA69G00028, AA6G00004, AA6G00015, AA6G00048, AA6G00050,
AA6G00057, AA6G00059, AA6G00063, AA6G00065, AA6G00094, AA6G00095, AA6G00129, AA6G00172, AA6G00229, AA6G00255, AA6G00256, AA6G00299, AA6G00308, AA6G00320, AA70G00004, AA70G00009, AA70G00027, AA70G00030, AA71G00015, AA72G00014, AA72G00022, AA734G00001, AA74G00002, AA74G00007, AA74G00027,
AA74G00031, AA74G00032, AA75G00002, AA75G00048, AA76G00004, AA76G00005, AA77G00014, AA77G00037, AA786G00001, AA78G00022, AA78G00037, AA78G00048, AA79G00043, AA79G00044, AA7G00005, AA7G00014, AA7G00015, AA7G00018, AA7G00020, AA7G00061, AA7G00065, AA7G00067, AA7G00084, AA7G00089, AA7G00090,
AA7G00102, AA7G00120, AA7G00122, AA7G00138, AA814G00001, AA81G00013, AA81G00064, AA85G00013, AA85G00018, AA877G00001, AA87G00006, AA87G00007, AA87G00010, AA87G00043, AA87G00051, AA87G00068, AA87G00091, AA87G00095, AA87G00098, AA87G00099, AA87G00134, AA87G00187, AA87G00207, AA87G00225, AA87G00226,
AA87G00229, AA87G00258, AA87G00302, AA87G00312, AA89G00003, AA89G00004, AA89G00020, AA89G00032, AA89G00034, AA89G00059, AA8G00005, AA8G00006, AA8G00026, AA8G00028, AA8G00031, AA8G00036, AA8G00038, AA8G00040, AA8G00066, AA8G00067, AA8G00086, AA8G00088, AA8G00096, AA8G00115, AA8G00177,
AA8G00260, AA8G00310, AA8G00313, AA8G00315, AA8G00317, AA8G00321, AA8G00330, AA8G00352, AA8G00364, AA90G00033, AA90G00060, AA91G00011, AA93G00020, AA93G00030, AA93G00057, AA93G00075, AA93G00099, AA93G00107, AA93G00111, AA93G00117, AA93G00120, AA93G00123, AA93G00124, AA93G00134, AA93G00141,
AA93G00145, AA93G00165, AA93G00175, AA93G00199, AA93G00216, AA93G00232, AA93G00235, AA93G00236, AA93G00247, AA93G00252, AA93G00279, AA94G00008, AA96G00022, AA96G00031, AA96G00032, AA96G00059, AA96G00065, AA96G00068, AA96G00090, AA96G00112, AA96G00131, AA96G00143, AA96G00154, AA97G00025, AA97G00036,
AA98G00016, AA99G00016, AA9G00059, AA9G00064, AA9G00068, AA9G00101, AA9G00123, AA9G00161, AA9G00166, AA9G00180, AA9G00196, AA9G00197
